Glycosaminoglycan biosynthesis - heparan sulfate / heparin - Glossina fuscipes (tsetse fly)
KEGG pathway gfs00534
Organism: Glossina fuscipes (tsetse fly) (Eukaryotes > Animals > Insects > Diptera)
Genes are placed on KEGG's reference pathway by orthology. The organism may not use every step.
Class: Metabolism > Glycan biosynthesis and metabolism

Glycosaminoglycan biosynthesis, linkage tetrasaccharide (module M00057, complete in this genome):
1. [Protein]-L-serine => (Xyl)1 (Ser)1. UDP-D-xylose + [Protein]-L-serine <=> UDP + G00154 (R05925, EC 2.4.2.26). Catalysed by protein xylosyltransferase: oxt (119632097).
2. (Xyl)1 (Ser)1 => (Gal)1 (Xyl)1 (Ser)1. UDP-D-galactose + G00154 <=> UDP + G00155 (R05926, EC 2.4.1.133). Catalysed by xylosylprotein 4-beta-galactosyltransferase: beta4GalT7 (119639257).
3. (Gal)1 (Xyl)1 (Ser)1 => (Gal)2 (Xyl)1 (Ser)1. UDP-D-galactose + G00155 <=> UDP + G00156 (R05927, EC 2.4.1.134). Catalysed by galactosylxylosylprotein 3-beta-galactosyltransferase: beta3GalTII (119642715).
4. (Gal)2 (Xyl)1 (Ser)1 => (Gal)2 (GlcA)1 (Xyl)1 (Ser)1. UDP-D-glucuronate + G00156 <=> UDP + G00157 (R05928, EC 2.4.1.135). Catalysed by galactosylgalactosylxylosylprotein 3-beta-glucuronosyltransferase 3: 119633595, GlcAT-I (119644773).

Glycosaminoglycan biosynthesis, heparan sulfate backbone (module M00059, complete in this genome):
1. (Gal)2 (GlcA)1 (Xyl)1 (Ser)1 => (Gal)2 (GlcA)1 (GlcNAc)1 (Xyl)1 (Ser)1. UDP-N-acetyl-D-glucosamine + G00157 <=> UDP + G00162 (R05930, EC 2.4.1.223). Catalysed by alpha-1,4-N-acetylglucosaminyltransferase EXTL3: botv (119641401).
2. (Gal)2 (GlcA)1 (GlcNAc)1 (Xyl)1 (Ser)1 => (Gal)2 (GlcA)2 (GlcNAc)1 (Xyl)1 (Ser)1. UDP-D-glucuronate + G00162 <=> UDP + G00163 (R05935, EC 2.4.1.225). Catalysed by glucuronyl/N-acetylglucosaminyl transferase EXT1: ttv (119642516); glucuronyl/N-acetylglucosaminyl transferase EXT2: sotv (119640251).
3. (Gal)2 (GlcA)2 (GlcNAc)1 (Xyl)1 (Ser)1 => (Gal)2 (GlcA)2 (GlcNAc)2 (Xyl)1 (Ser)1. UDP-N-acetyl-D-glucosamine + G00163 <=> UDP + G00164 (R05936, EC 2.4.1.224). Catalysed by alpha-1,4-N-acetylglucosaminyltransferase EXTL3: botv.

Further reactions:
- G00164 + UDP-D-glucuronate <=> G00165 + UDP (R10138, EC 2.4.1.225). Catalysed by glucuronyl/N-acetylglucosaminyl transferase EXT1: ttv; glucuronyl/N-acetylglucosaminyl transferase EXT2: sotv.
- G00165 + UDP-N-acetyl-D-glucosamine <=> G13062 + UDP (R10139, EC 2.4.1.224). Catalysed by glucuronyl/N-acetylglucosaminyl transferase EXT1: ttv; glucuronyl/N-acetylglucosaminyl transferase EXT2: sotv.

Other genes on the map:
- sfl (119631503): bifunctional heparan sulfate N-deacetylase/N-sulfotransferase [K02577; EC 3.5.1.-, 2.8.2.8]
- Hsepi (119642228): D-glucuronyl C5-epimerase [K01793; EC 5.1.3.17]
- Hs2st (119640238): heparin sulfate O-sulfotransferase [K02513; EC 2.8.2.-]
- Hs6st (119635723): heparan-sulfate 6-O-sulfotransferase 2 [K02514; EC 2.8.2.-]
- Hs3st-B (119637336): heparan sulfate glucosamine 3-O-sulfotransferase 6 [K07809; EC 2.8.2.30]
- Hs3st-A (119637000): uncharacterized protein LOC119637000 [K08104; EC 2.8.2.23]

Modules complete in this genome:
- Glycosaminoglycan biosynthesis, linkage tetrasaccharide (M00057)
- Glycosaminoglycan biosynthesis, heparan sulfate backbone (M00059)
